# Glycolysis / Gluconeogenesis - Pseudomonas defluvii
KEGG pathway pdeu00010
Organism: Pseudomonas defluvii (Prokaryotes > Bacteria > other Gammaproteobacteria > Pseudomonas)
The steps and any description are KEGG's general ones. This genome's genes are matched to them by orthology.
Only part of this genome's gene assignments is listed here.
Class: Metabolism > Carbohydrate metabolism

[Glycolysis, core module involving three-carbon compounds (module M00002, complete in this genome)]
(1) Glycerone phosphate <=> D-Glyceraldehyde 3-phosphate. D-Glyceraldehyde 3-phosphate <=> Glycerone phosphate (R01015, EC 5.3.1.1). Catalysed by triosephosphate isomerase (TIM): tpiA (QEP73_01425).
(2) D-Glyceraldehyde 3-phosphate <=> 3-Phospho-D-glyceroyl phosphate. D-Glyceraldehyde 3-phosphate + Orthophosphate + NAD+ <=> 3-Phospho-D-glyceroyl phosphate + NADH + H+ (R01061, EC 1.2.1.12). Catalysed by glyceraldehyde 3-phosphate dehydrogenase (phosphorylating): gap (QEP73_10030), QEP73_21110.
(3) 3-Phospho-D-glyceroyl phosphate <=> 3-Phospho-D-glycerate. Reaction R01512.
(4) 3-Phospho-D-glycerate <=> 2-Phospho-D-glycerate. 2-Phospho-D-glycerate <=> 3-Phospho-D-glycerate (R01518, EC 5.4.2.12). Catalysed by 2,3-bisphosphoglycerate-independent phosphoglycerate mutase: gpmI (QEP73_06975).
(5) 2-Phospho-D-glycerate <=> Phosphoenolpyruvate. 2-Phospho-D-glycerate <=> Phosphoenolpyruvate + H2O (R00658, EC 4.2.1.11). Catalysed by enolase 1/2/3: eno (QEP73_10670).
(6) Phosphoenolpyruvate => Pyruvate. ATP + Pyruvate <=> ADP + Phosphoenolpyruvate (R00200, EC 2.7.1.40). Catalysed by pyruvate kinase: pyk (QEP73_00200), pyk (QEP73_12520).

[Glycolysis (Embden-Meyerhof pathway), glucose => pyruvate (module M00001, partly present)]
(1) alpha-D-Glucose => alpha-D-Glucose 6-phosphate. Reaction R01786 or R02189 or R09085.
(2) alpha-D-Glucose 6-phosphate <=> D-Fructose 6-phosphate (R13199, EC 5.3.1.9). Catalysed by glucose-6-phosphate isomerase: pgi (QEP73_01345).
(3) D-Fructose 6-phosphate => D-Fructose 1,6-bisphosphate. Reaction R00756 or R05805.
(4) D-Fructose 1,6-bisphosphate <=> Glycerone phosphate + D-Glyceraldehyde 3-phosphate (R01068, EC 4.1.2.13). Catalysed by fructose-bisphosphate aldolase, class II: fba (QEP73_07435).
(5) Glycerone phosphate <=> D-Glyceraldehyde 3-phosphate. Reaction R01015 (tpiA), as in step 1 of module M00002.
(6) D-Glyceraldehyde 3-phosphate <=> 3-Phospho-D-glyceroyl phosphate. Reaction R01061 (gap, QEP73_21110), as in step 2 of module M00002.
(7) 3-Phospho-D-glyceroyl phosphate <=> 3-Phospho-D-glycerate. Reaction R01512.
(8) 3-Phospho-D-glycerate <=> 2-Phospho-D-glycerate. Reaction R01518 (gpmI), as in step 4 of module M00002.
(9) 2-Phospho-D-glycerate <=> Phosphoenolpyruvate. Reaction R00658 (eno), as in step 5 of module M00002.
(10) Phosphoenolpyruvate => Pyruvate. Reaction R00200 (pyk), as in step 6 of module M00002.

[Further reactions]
* Pyruvate + Thiamin diphosphate => 2-(alpha-Hydroxyethyl)thiamine diphosphate. Pyruvate + Thiamin diphosphate <=> 2-(alpha-Hydroxyethyl)thiamine diphosphate + CO2 (R00014, EC 1.2.4.1). Catalysed by pyruvate dehydrogenase E1 component subunit alpha: pdhA (QEP73_14310); pyruvate dehydrogenase E1 component subunit beta: QEP73_14315; pyruvate dehydrogenase E1 component: mdeB (QEP73_00665), aceE (QEP73_03080).
* 2-(alpha-Hydroxyethyl)thiamine diphosphate + Enzyme N6-(lipoyl)lysine <=> [Dihydrolipoyllysine-residue acetyltransferase] S-acetyldihydrolipoyllysine + Thiamin diphosphate (R03270, EC 1.2.4.1). Catalysed by pyruvate dehydrogenase E1 component subunit alpha: pdhA; pyruvate dehydrogenase E1 component subunit beta: QEP73_14315; pyruvate dehydrogenase E1 component: mdeB, aceE.
* [Dihydrolipoyllysine-residue acetyltransferase] S-acetyldihydrolipoyllysine <=> Acetyl-CoA + Enzyme N6-(dihydrolipoyl)lysine. Acetyl-CoA + Enzyme N6-(dihydrolipoyl)lysine <=> CoA + [Dihydrolipoyllysine-residue acetyltransferase] S-acetyldihydrolipoyllysine (R02569, EC 2.3.1.12). Catalysed by pyruvate dehydrogenase E2 component (dihydrolipoyllysine-residue acetyltransferase): aceF (QEP73_03085).
* alpha-D-Glucose 6-phosphate <=> beta-D-Glucose 6-phosphate (R02739, EC 5.3.1.9). Catalysed by glucose-6-phosphate isomerase: pgi.
* alpha-D-Glucose 6-phosphate <=> beta-D-Fructose 6-phosphate (R02740, EC 5.3.1.9). Catalysed by glucose-6-phosphate isomerase: pgi.
* Acetate => Acetyl-CoA. ATP + Acetate + CoA <=> AMP + Diphosphate + Acetyl-CoA (R00235, EC 6.2.1.1). Catalysed by acetyl-CoA synthetase: QEP73_20640.
* Acetaldehyde <=> Acetate. Acetaldehyde + NADP+ + H2O <=> Acetate + NADPH + H+ (R00711, EC 1.2.1.-). Catalysed by aldehyde dehydrogenase: QEP73_02110.
* D-Glucose 1-phosphate <=> alpha-D-Glucose 6-phosphate (R00959, EC 5.4.2.2). Catalysed by phosphoglucomutase: pgm (QEP73_18280).
* Ethanol <=> Acetaldehyde. Ethanol + 2 Ferricytochrome c <=> 2 Ferrocytochrome c + Acetaldehyde + 2 H+ (R05198, EC 1.1.2.8). Catalysed by alcohol dehydrogenase (cytochrome c): exaA (QEP73_17860).

[Modules complete in this genome]
* Glycolysis, core module involving three-carbon compounds (M00002)
* Gluconeogenesis, oxaloacetate => fructose-6P (M00003)
